One subsystem of AGORA2 Victivallis vadensis DSM 14823, a genome-scale metabolic model of Victivallis vadensis DSM 14823, version 2.01: 10 reactions and 10 genes.

reaction | equation | compartment | EC | gene rule | PMID
acyl-carrier protein synthase | apoprotein + CoA → acyl carrier protein + H+ + adenosine 3,5-bismonophosphate(4-) | cytosol | 2.7.8.7 | Victivallis_vadensis_DSM_14823__.RAST.CDS.2306 | -
3-methyl-2-oxobutanoate hydroxymethyltransferase | 3-methyl-2-oxobutanoate + H2O + 5,10-Methylenetetrahydrofolate → 2-Dehydropantoate + 5,6,7,8-Tetrahydrofolate | cytosol | 2.1.2.11 | Victivallis_vadensis_DSM_14823__.RAST.CDS.1409 | -
2 dehydropantoate 2 reductase | 2-Dehydropantoate + H+ + NADPH ⇌ NADP+ + (R)-Pantoate | cytosol | 1.1.1.169 | Victivallis_vadensis_DSM_14823__.RAST.CDS.3508 or Victivallis_vadensis_DSM_14823__.RAST.CDS.100 | -
pantothenate synthase | beta-alanine + ATP + (R)-Pantoate → AMP + H+ + (R)-Pantothenate + Diphosphate | cytosol | 6.3.2.1 | Victivallis_vadensis_DSM_14823__.RAST.CDS.1779 | -
Pantothenate Kinase | ATP + (R)-Pantothenate → D-4-Phosphopantothenate + ADP + H+ | cytosol | 2.7.1.33 | Victivallis_vadensis_DSM_14823__.RAST.CDS.2002 | -
Phosphopantothenate-Cysteine Ligase | D-4-Phosphopantothenate + ATP + L-cysteine → N-((R)-4-Phosphopantothenoyl)-L-cysteine + AMP + H+ + Diphosphate | cytosol | 6.3.2.-, 6.3.2.5 | Victivallis_vadensis_DSM_14823__.RAST.CDS.1669 or Victivallis_vadensis_DSM_14823__.RAST.CDS.4030 | -
Phosphopantothenoylcysteine Decarboxylase | N-((R)-4-Phosphopantothenoyl)-L-cysteine + H+ → CO2 + Pantetheine 4-phosphate | cytosol | 4.1.1.36 | (Victivallis_vadensis_DSM_14823__.RAST.CDS.4030 or Victivallis_vadensis_DSM_14823__.RAST.CDS.1669) and (Victivallis_vadensis_DSM_14823__.RAST.CDS.4030 or Victivallis_vadensis_DSM_14823__.RAST.CDS.1669) | -
Phosphopantetheine Adenylyltransferase (Ec 2.7.7.3) | ATP + H+ + Pantetheine 4-phosphate → Dephospho-CoA + Diphosphate | cytosol | - | Victivallis_vadensis_DSM_14823__.RAST.CDS.2303 | -
Dephospho Coenzyme A Kinase | ATP + Dephospho-CoA → ADP + CoA + H+ | cytosol | 2.7.1.24 | Victivallis_vadensis_DSM_14823__.RAST.CDS.2037 | -
(R)-4-Phosphopantothenate:L-Cysteine Ligase Ec:6.3.2.5 | D-4-Phosphopantothenate + CTP + L-cysteine → N-((R)-4-Phosphopantothenoyl)-L-cysteine + CMP + H+ + Diphosphate | cytosol | 6.3.2.5 | Victivallis_vadensis_DSM_14823__.RAST.CDS.4030 or Victivallis_vadensis_DSM_14823__.RAST.CDS.1669 | -

Subsystem: CoA synthesis